# Arginine biosynthesis - Clostridium saccharoperbutylacetonicum
KEGG pathway csr00220
Organism: Clostridium saccharoperbutylacetonicum (Prokaryotes > Bacteria > Clostridia > Clostridium)
Derived from the reference map by orthology, which does not show that the pathway is active here.
Class: Metabolism > Amino acid metabolism

Ornithine biosynthesis, glutamate => ornithine (module M00028, complete in this genome)
(1) L-Glutamate => N-Acetyl-L-glutamate. Acetyl-CoA + L-Glutamate <=> CoA + N-Acetyl-L-glutamate (R00259, EC 2.3.1.1). Catalysed by glutamate N-acetyltransferase / amino-acid N-acetyltransferase: argJ (Cspa_c07980); N-acetylglutamate synthase: Cspa_c37860.
(2) N-Acetyl-L-glutamate => N-Acetyl-L-glutamate 5-phosphate. ATP + N-Acetyl-L-glutamate <=> ADP + N-Acetyl-L-glutamate 5-phosphate (R02649, EC 2.7.2.8). Catalysed by acetylglutamate kinase: argB (Cspa_c07970).
(3) N-Acetyl-L-glutamate 5-phosphate => N-Acetyl-L-glutamate 5-semialdehyde. N-Acetyl-L-glutamate 5-semialdehyde + Orthophosphate + NADP+ <=> N-Acetyl-L-glutamate 5-phosphate + NADPH + H+ (R03443, EC 1.2.1.38). Catalysed by N-acetyl-gamma-glutamyl-phosphate reductase: argC (Cspa_c07990).
(4) N-Acetyl-L-glutamate 5-semialdehyde => N-Acetylornithine. N-Acetylornithine + 2-Oxoglutarate <=> N-Acetyl-L-glutamate 5-semialdehyde + L-Glutamate (R02283, EC 2.6.1.11). Catalysed by acetylornithine/N-succinyldiaminopimelate aminotransferase: argD (Cspa_c07960).
(5) N-Acetylornithine <=> L-Ornithine. N-Acetylornithine + L-Glutamate <=> L-Ornithine + N-Acetyl-L-glutamate (R02282, EC 2.3.1.35). Catalysed by glutamate N-acetyltransferase / amino-acid N-acetyltransferase: argJ.

Arginine biosynthesis, ornithine => arginine (module M00844, complete in this genome)
(1) Carbamoyl phosphate + L-Ornithine => L-Citrulline. Carbamoyl phosphate + L-Ornithine <=> Orthophosphate + L-Citrulline (R01398, EC 2.1.3.3). Catalysed by ornithine carbamoyltransferase: argF (Cspa_c07950), arcB (Cspa_c24840).
(2) L-Citrulline + L-Aspartate => N-(L-Arginino)succinate. ATP + L-Citrulline + L-Aspartate <=> AMP + Diphosphate + N-(L-Arginino)succinate (R01954, EC 6.3.4.5). Catalysed by argininosuccinate synthase: argG (Cspa_c08010).
(3) N-(L-Arginino)succinate => L-Arginine + Fumarate. N-(L-Arginino)succinate <=> Fumarate + L-Arginine (R01086, EC 4.3.2.1). Catalysed by argininosuccinate lyase: argH (Cspa_c08000).

Ornithine-ammonia cycle (module M00978, partly present)
(1) Ammonia => L-Glutamine. ATP + L-Glutamate + Ammonia <=> ADP + Orthophosphate + L-Glutamine (R00253, EC 6.3.1.2). Catalysed by glutamine synthetase: glnA1 (Cspa_c44270), glnA2 (Cspa_c44330).
(2) L-Glutamine => Carbamoyl phosphate. 2 ATP + L-Glutamine + HCO3- + H2O <=> 2 ADP + Orthophosphate + L-Glutamate + Carbamoyl phosphate (R00575, EC 6.3.5.5). Catalysed by carbamoyl-phosphate synthase large subunit: carB (Cspa_c00420), Cspa_c45670; carbamoyl-phosphate synthase small subunit: carA (Cspa_c00410).
(3) Carbamoyl phosphate => L-Citrulline. Reaction R01398 (argF, arcB), as in step 1 of module M00844.
(4) L-Citrulline => N-(L-Arginino)succinate. Reaction R01954 (argG), as in step 2 of module M00844.
(5) N-(L-Arginino)succinate => L-Arginine. Reaction R01086 (argH), as in step 3 of module M00844.
(6) L-Arginine => CO2 + Ammonia. Reaction R13308. No gene is listed for this step.

Further reactions
* L-Glutamine => Ammonia. L-Glutamine + H2O <=> L-Glutamate + Ammonia (R00256, EC 6.3.5.5). Catalysed by carbamoyl-phosphate synthase large subunit: carB, Cspa_c45670; carbamoyl-phosphate synthase small subunit: carA.
* 2-Oxoglutarate => L-Glutamate. L-Aspartate + 2-Oxoglutarate <=> Oxaloacetate + L-Glutamate (R00355, EC 2.6.1.1). Catalysed by aspartate aminotransferase: aspB (Cspa_c45970); aspartate aminotransferase: Cspa_c35220.

Modules complete in this genome
* Ornithine biosynthesis, glutamate => ornithine (M00028)
* Arginine biosynthesis, ornithine => arginine (M00844)
